Organism: Rhodanobacter fulvus Jip2. Proteins placed by automatic annotation (unreviewed entries).

Member: glucuronate isomerase (EC 5.3.1.12). Genes: uxaC (UU9_13423, I4VLM8)
  aldehydo-D-galacturonate = keto-D-tagaturonate [RHEA:27702]
  D-glucuronate = D-fructuronate [RHEA:13049]

Pathway: pentose and glucuronate interconversion (carbohydrate metabolism) in Rhodanobacter fulvus Jip2.
